Proline degradation in Oxynema aestuarii AP17

Genome GCF_012295525.1 (Cyanobacteriota); 2 of 2 orthologous groups present.

- AdhE, Succinate-semialdehyde dehydrogenase (COG1012; EC 1.2.1.16): HCG48_RS01405 (WP_168567558.1, 459 aa), HCG48_RS12005 (WP_168569366.1, 454 aa), HCG48_RS12035 (WP_281362120.1, 915 aa), HCG48_RS14740 (WP_168569835.1, 991 aa)
- PutA, Proline dehydrogenase (COG0506; EC 1.5.5.2): HCG48_RS14740 (WP_168569835.1, 991 aa)
